Organism: Zea mays NC358
Source: MaizeGDB_E2P2_NC358 E2P2 pathway table (computationally predicted pathway/genome database)

Steps:
1. (+)-dihydrokaempferol + NADPH + dioxygen => (+)-taxifolin + NADP+ + H2O (EC 1.14.13.21)
   no enzyme is linked to this step in the database
2. (+)-taxifolin + dioxygen + NADPH + H+ => (+)-dihydromyricetin + NADP+ + H2O (EC 1.14.13)
   no enzyme is linked to this step in the database
3. (+)-dihydromyricetin + 2-oxoglutarate + dioxygen => myricetin + succinate + CO2 + H2O (EC 1.14.20.6)
   no enzyme is linked to this step in the database
4. S-adenosyl-L-methionine + myricetin => H+ + laricitrin + S-adenosyl-L-homocysteine (EC 2.1.1.267)
   enzyme: flavonoid 3',5'-methyltransferase, encoded by Zm00037ab201550, Zm00037ab201560
5. S-adenosyl-L-methionine + laricitrin => syringetin + S-adenosyl-L-homocysteine + H+ (EC 2.1.1.267)
   no enzyme is linked to this step in the database

Genes (2): Zm00037ab201550, Zm00037ab201560

This is the pathway syringetin biosynthesis

Identifier: PWY-5391
Pathway class: Flavonol Biosynthesis
Linked pathways: (+)-dihydrokaempferol -> flavonol biosynthesis
Evidence in the reference record: computational

Summary (from the reference record of this pathway):
General background: The 3',5'-methylated flavonol syringetin and its precursor myricetin has been found throughout the plant kingdom (e.g. [PMID 1367884] [PMID 10856635] [PMID 14690384] [PMID 15806302] but as for many other flavonoids the glycosylated derivatives occur more frequently than their aglycons. The occurrence of laricitrin, the 3'-monomethylated derivative of myricetin and direct precursor for syringetin has been verified during metabolic profiling in plants [PMID 17002441]. That demonstrates the existence of that compound (and its glucosides) on its own, indicating that laricitrin is not merely a transient intermediate of the pathway as assumed earlier. The pharmaceutical importance for human health has been demonstrated for many flavonols (for example pinobanksin biosynthesis, kaempferol glycoside biosynthesis (Arabidopsis), rutin biosynthesis). Similar reports exist with regard to myricetin and its methylated derivatives. The therapeutic potential of these compounds are considerable, as antioxidants as well as their use as anti-inflammatory, antiartherosclerotic and antithrombotic agents that have been revealed in related animal research (reviewed by [PMID 9251891]). Moreover, myricetin was found to reduce the danger of skin cancer, indicating its usefulness as an anticarcinogen [PMID 3128399]. About the pathway: The enzymatic step(s) representing the entry towards the biosynthetic route of syringetin are catalyzed by enzymes that form the intermediate dihydromyricetin. That is the first flavonol bearing three hydroxyl groups on the flavonoid B-ring. Dihydromyricetin is the branch point flavonol that is central to both the formation of syringetin and the biosynthesis of corresponding anthocyanins such as delphinidin (see anthocyanin biosynthesis (delphinidin 3-O-glucoside)) and derivatives thereof (e.g. petunidin, hirsutin, ternatin). The enzymes catalyzing the formation of dihydromyrecetin are cytochrome P450 dependent monooxygenases that either introduce two hydroxyl groups to dihydrokaempferol (flavonoid 3',5'-hydroxylases)(e.g. [PMID 10476065]) or form that compound using the successive interconnection of flavonoid 3'-hydroxylase (e.g. [PMID 10504566]) and flavonoid 3',5'-hydroxylase (e.g. [PMID 10567704]) via dihydroquercetin. The 2-oxoglutarate dependent flavonol synthase catalyzing the formation of flavonols from dihydroflavonols (EC 1.14.11.23) have been found in several plants [PMID 16556978] [PMID 12620339] [PMID 12782296] however the specific conversion of dihyromyricetin to myricetin remains to be corroborated. The final step in the pathway, the 3'- and 5'-O-methylation forming laricitrin and syringetin, respectively is carried out by a unique O-methyltransferase (CrOMT2) that catalyzes two consecutive methylation steps on the same substrate. It was demonstrated that dihydromyricetin was also a suitable substrate for this enzyme. The methylation pattern corresponds to the glycosides and anthocyanins found in Catharanthus roseus which supports the involvement of CrOMT2 in their biosynthesis [PMID 12482447].
